Pathway: Efferocytosis - Rhodophyticola sp. CCM32
KEGG pathway boo04148
Organism: Rhodophyticola sp. CCM32 (Prokaryotes > Bacteria > Alphaproteobacteria > Rhodophyticola)
Genes are placed on KEGG's reference pathway by orthology. The organism may not use every step.
Class: Cellular Processes > Transport and catabolism

Genes
- rocF (E2K80_06655): arginase [K01476; EC 3.5.3.1]
- petA (E2K80_15090): ubiquinol-cytochrome c reductase iron-sulfur subunit [K00411; EC 7.1.1.8]
